Pathway: Inositol phosphate metabolism - Lacibacter sediminis
KEGG pathway lacs00562
Organism: Lacibacter sediminis (Prokaryotes > Bacteria > Bacteroidota > Lacibacter)
Genes are placed on KEGG's reference pathway by orthology. The organism may not use every step.
Class: Metabolism > Carbohydrate metabolism

Reactions:
* 1D-myo-Inositol 3-phosphate => myo-Inositol. 1D-myo-Inositol 3-phosphate + H2O <=> myo-Inositol + Orthophosphate (R01187, EC 3.1.3.25). Catalysed by myo-inositol-1(or 4)-monophosphatase: H4075_00695.
* Inositol 1-phosphate => myo-Inositol. Inositol 1-phosphate + H2O <=> myo-Inositol + Orthophosphate (R01185, EC 3.1.3.25). Catalysed by myo-inositol-1(or 4)-monophosphatase: H4075_00695.
* Glycerone phosphate => D-Glyceraldehyde 3-phosphate. D-Glyceraldehyde 3-phosphate <=> Glycerone phosphate (R01015, EC 5.3.1.1). Catalysed by triosephosphate isomerase (TIM): H4075_10875.
* myo-Inositol => D-Glucuronate. myo-Inositol + Oxygen <=> D-Glucuronate + H2O (R01184, EC 1.13.99.1). Catalysed by inositol oxygenase: H4075_15365.
* myo-Inositol 4-phosphate => myo-Inositol. myo-Inositol 4-phosphate + H2O <=> myo-Inositol + Orthophosphate (R01186, EC 3.1.3.25). Catalysed by myo-inositol-1(or 4)-monophosphatase: H4075_00695.
